A KEGG organism pathway
Organism: Arcobacter ellisii (Prokaryotes > Bacteria > Campylobacterota > Arcobacter)
Derived from the reference map by orthology, which does not show that the pathway is active here.

## Reaction sequence 1
1) Phosphatidate => CDP-diacylglycerol. CTP + Phosphatidate <=> Diphosphate + CDP-diacylglycerol (R01799, EC 2.7.7.41). Catalysed by phosphatidate cytidylyltransferase: cdsA (AELL_0243).
2) CDP-diacylglycerol => Phosphatidylserine. CDP-diacylglycerol + L-Serine <=> CMP + Phosphatidylserine (R01800, EC 2.7.8.8). Catalysed by CDP-diacylglycerol---serine O-phosphatidyltransferase: pssA (AELL_1404).
3) Phosphatidylserine => Phosphatidylethanolamine. Phosphatidylserine <=> Phosphatidylethanolamine + CO2 (R02055, EC 4.1.1.65). Catalysed by phosphatidylserine decarboxylase: psd (AELL_2651).

## Further reactions
- 1,2-Diacyl-sn-glycerol => Phosphatidate. ATP + 1,2-Diacyl-sn-glycerol <=> ADP + Phosphatidate (R02240, EC 2.7.1.107). Catalysed by diacylglycerol kinase (ATP): dgkA (AELL_2838).
- Phosphatidylcholine => 1-Acyl-sn-glycero-3-phosphocholine. Phosphatidylcholine + H2O <=> 1-Acyl-sn-glycero-3-phosphocholine + Fatty acid (R01315, EC 3.1.1.4). Catalysed by phospholipase A1/A2: pldA (AELL_0995).
- Phosphatidylcholine => 2-Acyl-sn-glycero-3-phosphocholine. Phosphatidylcholine + H2O <=> 2-Acyl-sn-glycero-3-phosphocholine + Fatty acid (R01316, EC 3.1.1.32). Catalysed by phospholipase A1/A2: pldA.
- sn-Glycerol 3-phosphate <=> Glycerone phosphate. sn-Glycerol 3-phosphate + NAD+ <=> Glycerone phosphate + NADH + H+ (R00842, EC 1.1.1.94). Catalysed by glycerol-3-phosphate dehydrogenase (NAD(P)+): gpsA (AELL_0077).
- 1-Acyl-sn-glycerol 3-phosphate => Phosphatidate. Phosphatidate + CoA <=> 1-Acyl-sn-glycerol 3-phosphate + Acyl-CoA (R02241, EC 2.3.1.51). Catalysed by 1-acyl-sn-glycerol-3-phosphate acyltransferase: AELL_1071, plsC (AELL_2605).
- sn-Glycerol 3-phosphate <=> Glycerone phosphate. sn-Glycerol 3-phosphate + NADP+ <=> Glycerone phosphate + NADPH + H+ (R00844, EC 1.1.1.94). Catalysed by glycerol-3-phosphate dehydrogenase (NAD(P)+): gpsA.
- sn-Glycerol 3-phosphate <=> Glycerone phosphate. sn-Glycerol 3-phosphate + FAD <=> Glycerone phosphate + FADH2 (R00848, EC 1.1.5.3). Catalysed by glycerol-3-phosphate dehydrogenase: AELL_0813.
- sn-Glycerol 3-phosphate => 1-Acyl-sn-glycerol 3-phosphate. Acyl phosphate + sn-Glycerol 3-phosphate <=> 1-Acyl-sn-glycerol 3-phosphate + Orthophosphate (R12241, EC 2.3.1.275). Catalysed by acyl phosphate:glycerol-3-phosphate acyltransferase: plsY (AELL_2558).
- Phosphatidylserine => 2-Acyl-sn-glycero-3-phosphoserine. Phosphatidylserine + H2O <=> 2-Acyl-sn-glycero-3-phosphoserine + Fatty acid (R04034, EC 3.1.1.32). Catalysed by phospholipase A1/A2: pldA.
- Phosphatidylethanolamine => 1-Acyl-sn-glycero-3-phosphoethanolamine. Phosphatidylethanolamine + H2O <=> 1-Acyl-sn-glycero-3-phosphoethanolamine + Fatty acid (R02053, EC 3.1.1.4). Catalysed by phospholipase A1/A2: pldA.
- Phosphatidylethanolamine => 2-Acyl-sn-glycero-3-phosphoethanolamine. Phosphatidylethanolamine + H2O <=> 2-Acyl-sn-glycero-3-phosphoethanolamine + Fatty acid (R02054, EC 3.1.1.32). Catalysed by phospholipase A1/A2: pldA.
- 2-Acyl-sn-glycero-3-phosphoethanolamine => Phosphatidylethanolamine. Acyl-[acyl-carrier protein] + 2-Acyl-sn-glycero-3-phosphoethanolamine <=> Acyl-carrier protein + Phosphatidylethanolamine (R04864, EC 2.3.1.40). Catalysed by acyl-[acyl-carrier-protein]-phospholipid O-acyltransferase / long-chain-fatty-acid--[acyl-carrier-protein] ligase: aas (AELL_0336).
- CDP-diacylglycerol => Phosphatidylglycerophosphate. CDP-diacylglycerol + sn-Glycerol 3-phosphate <=> CMP + Phosphatidylglycerophosphate (R01801, EC 2.7.8.5). Catalysed by CDP-diacylglycerol---glycerol-3-phosphate 3-phosphatidyltransferase: pgsA (AELL_1014).
- Phosphatidylglycerophosphate => Phosphatidylglycerol. Phosphatidylglycerophosphate + H2O <=> Phosphatidylglycerol + Orthophosphate (R02029, EC 3.1.3.27). Catalysed by phosphatidylglycerophosphatase A: pgpA (AELL_0168).

Name of this pathway: Glycerophospholipid metabolism - Arcobacter ellisii
KEGG pathway aell00564
Class: Metabolism > Lipid metabolism

## Modules complete in this genome
- Phosphatidylethanolamine (PE) biosynthesis, PA => PS => PE (M00093)
